L-arginine biosynthesis in Campylobacter ureolyticus ACS-301-V-Sch3b

Class: Amino-acid biosynthesis. Proteins placed by automatic annotation (unreviewed entries).

Sub-pathway: N(2)-acetyl-L-ornithine from L-glutamate
Step 1 of 4: amino-acid N-acetyltransferase (EC 2.3.1.1); glutamate N-acetyltransferase (EC 2.3.1.35). Genes: argJ (HMPREF9309_00855, S3XGP7)
  L-glutamate + acetyl-CoA = N-acetyl-L-glutamate + CoA + H(+) [RHEA:24292]
  N(2)-acetyl-L-ornithine + L-glutamate = N-acetyl-L-glutamate + L-ornithine [RHEA:15349]
Step 2 of 4: acetylglutamate kinase (EC 2.7.2.8). Genes: argB (HMPREF9309_01366, S3XDF9)
  N-acetyl-L-glutamate + ATP = N-acetyl-L-glutamyl 5-phosphate + ADP [RHEA:14629]
Step 3 of 4: N-acetyl-gamma-glutamyl-phosphate reductase (EC 1.2.1.38). Genes: argC (HMPREF9309_00635, S3XG68)
  N-acetyl-L-glutamate 5-semialdehyde + phosphate + NADP(+) = N-acetyl-L-glutamyl 5-phosphate + NADPH + H(+) [RHEA:21588]

Sub-pathway: carbamoyl phosphate from bicarbonate
Step 1 of 1: carbamoyl-phosphate synthase (glutamine-hydrolyzing) (EC 6.3.5.5); carbamoyl-phosphate synthase (ammonia) (EC 6.3.4.16). Genes: carB (HMPREF9309_00364, S3XGV3)
  hydrogencarbonate + L-glutamine + 2 ATP + H2O = carbamoyl phosphate + L-glutamate + 2 ADP + phosphate + 2 H(+) [RHEA:18633]
  hydrogencarbonate + NH4(+) + 2 ATP = carbamoyl phosphate + 2 ADP + phosphate + 2 H(+) [RHEA:18029]

Sub-pathway: L-arginine from L-ornithine and carbamoyl phosphate
Step 2 of 3: argininosuccinate synthase (EC 6.3.4.5). Genes: argG (HMPREF9309_01080, S3YH91)
  L-citrulline + L-aspartate + ATP = 2-(N(omega)-L-arginino)succinate + AMP + diphosphate + H(+) [RHEA:10932]
Step 3 of 3: argininosuccinate lyase (EC 4.3.2.1). Genes: argH (HMPREF9309_00126, S3XLL9)
  2-(N(omega)-L-arginino)succinate = fumarate + L-arginine [RHEA:24020]
